EMBL GEMs Deinococcus ficus DSM 19119: Glycerophospholipid metabolism
Organism: Deinococcus ficus DSM 19119
98 reactions and 15 genes.
The model file names no subsystems; reactions are grouped by the subsystem or pathway that their identifiers have in BiGG, VMH, KEGG or MetaCyc, so a group may be only a fragment of its pathway.

1. Acyl-(acyl carrier protein):phosphate acyltransferase (C12:0) (ACPPAT120)
   Dodecanoyl-ACP (n-C12:0ACP) + H+ + Phosphate -> Acyl carrier protein + Dodecanoly-phosphate (n-C12:0)  (cytosol)
   Genes: WP_051307934.1

2. Acylphosphatase (C12:0) (APH120)
   Dodecanoly-phosphate (n-C12:0) + H2O -> Dodecanoate (n-C12:0) + 2 H+ + Phosphate  (cytosol)
   Genes: WP_027462435.1

3. 2-acyl-glycerophospho-ethanolamine acyltransferase (n-C12:0) (2AGPEAT120)
   2-Acyl-sn-glycero-3-phosphoethanolamine (n-C12:0) + ATP + Dodecanoate (n-C12:0) -> AMP + Phosphatidylethanolamine (didodecanoyl, n-C12:0) + Diphosphate  (cytosol)
   Genes: WP_027463230.1 or WP_027463737.1

4. 2-acyl-glycerophospho-glycerol acyltransferase (n-C12:0) (2AGPGAT120)
   2-Acyl-sn-glycero-3-phosphoglycerol (n-C12:0) + ATP + Dodecanoate (n-C12:0) -> AMP + Phosphatidylglycerol (didodecanoyl, n-C12:0) + Diphosphate  (cytosol)
   Genes: WP_027463230.1 or WP_027463737.1

5. Acyl-(acyl carrier protein):phosphate acyltransferase (C14:0) (ACPPAT140)
   H+ + Myristoyl-ACP (n-C14:0ACP) + Phosphate -> Acyl carrier protein + Tetradecanoyl-phosphate (n-C14:0)  (cytosol)
   Genes: WP_051307934.1

6. Acylphosphatase (C14:0) (APH140)
   H2O + Tetradecanoyl-phosphate (n-C14:0) -> 2 H+ + Phosphate + Tetradecanoate (n-C14:0)  (cytosol)
   Genes: WP_027462435.1

7. 2-acyl-glycerophospho-ethanolamine acyltransferase (n-C14:0) (2AGPEAT140)
   2-Acyl-sn-glycero-3-phosphoethanolamine (n-C14:0) + ATP + Tetradecanoate (n-C14:0) -> AMP + Phosphatidylethanolamine (ditetradecanoyl, n-C14:0) + Diphosphate  (cytosol)
   Genes: WP_027463230.1 or WP_027463737.1

8. 2-acyl-glycerophospho-glycerol acyltransferase (n-C14:0) (2AGPGAT140)
   2-Acyl-sn-glycero-3-phosphoglycerol (n-C14:0) + ATP + Tetradecanoate (n-C14:0) -> AMP + Phosphatidylglycerol (ditetradecanoyl, n-C14:0) + Diphosphate  (cytosol)
   Genes: WP_027463230.1 or WP_027463737.1

9. Acyl-(acyl carrier protein):phosphate acyltransferase (C14:1) (ACPPAT141)
   H+ + Phosphate + Cis-tetradec-7-enoyl-[acyl-carrier protein] (n-C14:1) -> Acyl carrier protein + Tetradecanoyl-phosphate (n-C14:1)  (cytosol)
   Genes: WP_051307934.1

10. Acyl-phosphate:glycerol-3-phosphate acyltransferase (C14:1) (APG3PAT141)
   Glycerol 3-phosphate + Tetradecanoyl-phosphate (n-C14:1) -> 1-tetradec-7-enoyl-sn-glycerol 3-phosphate + H+ + Phosphate  (cytosol)
   Genes: WP_022801554.1

11. 1-tetradec-7-enoyl-sn-glycerol 3-phosphate O-acyltransferase (n-C14:1) (AGPAT141), EC 2.3.1.51
   1-tetradec-7-enoyl-sn-glycerol 3-phosphate + Cis-tetradec-7-enoyl-[acyl-carrier protein] (n-C14:1) -> Acyl carrier protein + 1,2-ditetradec-7-enoyl-sn-glycerol 3-phosphate  (cytosol)

12. CDP-diacylglycerol synthetase (n-C14:1) (DASYN141), EC 2.7.7.41
   CTP + H+ + 1,2-ditetradec-7-enoyl-sn-glycerol 3-phosphate -> CDP-1,2-ditetradec-7-enoylglycerol + Diphosphate  (cytosol)
   Genes: WP_022802131.1

13. Phosphatidylglycerol synthase (n-C14:1) (PGSA141)
   CDP-1,2-ditetradec-7-enoylglycerol + Glycerol 3-phosphate -> CMP + H+ + Phosphatidylglycerophosphate (ditetradec-7-enoyl, n-C14:1)  (cytosol)

14. Acylphosphatase (C14:1) (APH141)
   H2O + Tetradecanoyl-phosphate (n-C14:1) -> 2 H+ + Phosphate + Tetradecenoate (n-C14:1)  (cytosol)
   Genes: WP_027462435.1

15. 2-acyl-glycerophospho-ethanolamine acyltransferase (n-C14:1) (2AGPEAT141)
   2-Acyl-sn-glycero-3-phosphoethanolamine (n-C14:1) + ATP + Tetradecenoate (n-C14:1) -> AMP + Phosphatidylethanolamine (ditetradec-7-enoyl, n-C14:1) + Diphosphate  (cytosol)
   Genes: WP_027463230.1 or WP_027463737.1

16. 2-acyl-glycerophospho-glycerol acyltransferase (n-C14:1) (2AGPGAT141)
   2-Acyl-sn-glycero-3-phosphoglycerol (n-C14:1) + ATP + Tetradecenoate (n-C14:1) -> AMP + Phosphatidylglycerol (ditetradec-7-enoyl, n-C14:1) + Diphosphate  (cytosol)
   Genes: WP_027463230.1 or WP_027463737.1

17. Acyl-(acyl carrier protein):phosphate acyltransferase (C16:0) (ACPPAT160)
   H+ + Palmitoyl-ACP (n-C16:0ACP) + Phosphate -> Acyl carrier protein + Hexadecanoyl-phosphate (n-C16:0)  (cytosol)
   Genes: WP_051307934.1

18. Acyl-phosphate:glycerol-3-phosphate acyltransferase (C16:0) (APG3PAT160)
   Glycerol 3-phosphate + Hexadecanoyl-phosphate (n-C16:0) -> 1-hexadecanoyl-sn-glycerol 3-phosphate + H+ + Phosphate  (cytosol)
   Genes: WP_022801554.1

19. 1-hexadecanoyl-sn-glycerol 3-phosphate O-acyltransferase (n-C16:0) (AGPAT160), EC 2.3.1.51
   1-hexadecanoyl-sn-glycerol 3-phosphate + Palmitoyl-ACP (n-C16:0ACP) -> Acyl carrier protein + 1,2-dihexadecanoyl-sn-glycerol 3-phosphate  (cytosol)
   Genes: WP_051307830.1

20. CDP-diacylglycerol synthetase (n-C16:0) (DASYN160), EC 2.7.7.41
   CTP + H+ + 1,2-dihexadecanoyl-sn-glycerol 3-phosphate -> CDP-1,2-dihexadecanoylglycerol + Diphosphate  (cytosol)
   Genes: WP_022802131.1 or WP_027462416.1

21. Phosphatidylserine syntase (n-C16:0) (PSSA160), EC 2.7.8.8
   CDP-1,2-dihexadecanoylglycerol + L-Serine -> CMP + H+ + Phosphatidylserine (dihexadecanoyl, n-C16:0)  (cytosol)

22. Phosphatidylserine decarboxylase (n-C16:0) (PSD160), EC 4.1.1.65
   H+ + Phosphatidylserine (dihexadecanoyl, n-C16:0) -> CO2 + Phosphatidylethanolamine (dihexadecanoyl, n-C16:0)  (cytosol)

23. Acylphosphatase (C16:0) (APH160)
   H2O + Hexadecanoyl-phosphate (n-C16:0) -> 2 H+ + Hexadecanoate (n-C16:0) + Phosphate  (cytosol)
   Genes: WP_027462435.1

24. 2-acyl-glycerophospho-ethanolamine acyltransferase (n-C16:0) (2AGPEAT160), EC 2.3.1.40
   2-Acyl-sn-glycero-3-phosphoethanolamine (n-C16:0) + ATP + Hexadecanoate (n-C16:0) -> AMP + Phosphatidylethanolamine (dihexadecanoyl, n-C16:0) + Diphosphate  (cytosol)
   Genes: WP_027463230.1 or WP_027463737.1

25. 2-acyl-glycerophospho-glycerol acyltransferase (n-C16:0) (2AGPGAT160)
   2-Acyl-sn-glycero-3-phosphoglycerol (n-C16:0) + ATP + Hexadecanoate (n-C16:0) -> AMP + Phosphatidylglycerol (dihexadecanoyl, n-C16:0) + Diphosphate  (cytosol)
   Genes: WP_027463230.1 or WP_027463737.1

26. Acyl-(acyl carrier protein):phosphate acyltransferase (C16:1) (ACPPAT161)
   H+ + Cis-hexadec-9-enoyl-[acyl-carrier protein] (n-C16:1) + Phosphate -> Acyl carrier protein + Hexadecanoyl-phosphate (n-C16:1)  (cytosol)
   Genes: WP_051307934.1

27. Acyl-phosphate:glycerol-3-phosphate acyltransferase (C16:1) (APG3PAT161)
   Glycerol 3-phosphate + Hexadecanoyl-phosphate (n-C16:1) -> 1-hexadec-9-enoyl-sn-glycerol 3-phosphate + H+ + Phosphate  (cytosol)
   Genes: WP_022801554.1

28. 1-hexadec-7-enoyl-sn-glycerol 3-phosphate O-acyltransferase (n-C16:1) (AGPAT161), EC 2.3.1.51
   1-hexadec-9-enoyl-sn-glycerol 3-phosphate + Cis-hexadec-9-enoyl-[acyl-carrier protein] (n-C16:1) -> Acyl carrier protein + 1,2-dihexadec-9-enoyl-sn-glycerol 3-phosphate  (cytosol)
   Genes: WP_051307830.1

29. CDP-diacylglycerol synthetase (n-C16:1) (DASYN161), EC 2.7.7.41
   CTP + H+ + 1,2-dihexadec-9-enoyl-sn-glycerol 3-phosphate -> CDP-1,2-dihexadec-9-enoylglycerol + Diphosphate  (cytosol)
   Genes: WP_022802131.1 or WP_027462416.1

30. Phosphatidylglycerol synthase (n-C16:1) (PGSA161), EC 2.7.8.5
   CDP-1,2-dihexadec-9-enoylglycerol + Glycerol 3-phosphate -> CMP + H+ + Phosphatidylglycerophosphate (dihexadec-9-enoyl, n-C16:1)  (cytosol)

31. Acylphosphatase (C16:1) (APH161)
   H2O + Hexadecanoyl-phosphate (n-C16:1) -> 2 H+ + Hexadecenoate (n-C16:1) + Phosphate  (cytosol)
   Genes: WP_027462435.1

32. 2-acyl-glycerophospho-ethanolamine acyltransferase (n-C16:1) (2AGPEAT161)
   2-Acyl-sn-glycero-3-phosphoethanolamine (n-C16:1) + ATP + Hexadecenoate (n-C16:1) -> AMP + Phosphatidylethanolamine (dihexadec-9enoyl, n-C16:1) + Diphosphate  (cytosol)
   Genes: WP_027463230.1 or WP_027463737.1

33. 2-acyl-glycerophospho-glycerol acyltransferase (n-C16:1) (2AGPGAT161)
   2-Acyl-sn-glycero-3-phosphoglycerol (n-C16:1) + ATP + Hexadecenoate (n-C16:1) -> AMP + Phosphatidylglycerol (dihexadec-9-enoyl, n-C16:1) + Diphosphate  (cytosol)
   Genes: WP_027463230.1 or WP_027463737.1

34. Acyl-(acyl carrier protein):phosphate acyltransferase (C18:0) (ACPPAT180)
   H+ + Octadecanoyl-ACP (n-C18:0ACP) + Phosphate -> Acyl carrier protein + Octadecanoyl-phosphate (n-C18:0)  (cytosol)
   Genes: WP_051307934.1

35. Acyl-phosphate:glycerol-3-phosphate acyltransferase (C18:0) (APG3PAT180)
   Glycerol 3-phosphate + Octadecanoyl-phosphate (n-C18:0) -> 1-octadecanoyl-sn-glycerol 3-phosphate + H+ + Phosphate  (cytosol)
   Genes: WP_022801554.1

36. 1-octadecanoyl-sn-glycerol 3-phosphate O-acyltransferase (n-C18:0) (AGPAT180), EC 2.3.1.51
   1-octadecanoyl-sn-glycerol 3-phosphate + Octadecanoyl-ACP (n-C18:0ACP) -> Acyl carrier protein + 1,2-dioctadecanoyl-sn-glycerol 3-phosphate  (cytosol)
   Genes: WP_051307830.1

37. CDP-diacylglycerol synthetase (n-C18:0) (DASYN180), EC 2.7.7.41
   CTP + H+ + 1,2-dioctadecanoyl-sn-glycerol 3-phosphate -> CDP-1,2-dioctadecanoylglycerol + Diphosphate  (cytosol)
   Genes: WP_022802131.1 or WP_027462416.1

38. Phosphatidylglycerol synthase (n-C18:0) (PGSA180), EC 2.7.8.5
   CDP-1,2-dioctadecanoylglycerol + Glycerol 3-phosphate -> CMP + H+ + Phosphatidylglycerophosphate (dioctadecanoyl, n-C18:0)  (cytosol)

39. Acylphosphatase (C18:0) (APH180)
   H2O + Octadecanoyl-phosphate (n-C18:0) -> 2 H+ + Octadecanoate (n-C18:0) + Phosphate  (cytosol)
   Genes: WP_027462435.1

40. 2-acyl-glycerophospho-ethanolamine acyltransferase (n-C18:0) (2AGPEAT180), EC 2.3.1.40
   2-Acyl-sn-glycero-3-phosphoethanolamine (n-C18:0) + ATP + Octadecanoate (n-C18:0) -> AMP + Phosphatidylethanolamine (dioctadecanoyl, n-C18:0) + Diphosphate  (cytosol)
   Genes: WP_027463230.1 or WP_027463737.1

41. 2-acyl-glycerophospho-glycerol acyltransferase (n-C18:0) (2AGPGAT180)
   2-Acyl-sn-glycero-3-phosphoglycerol (n-C18:0) + ATP + Octadecanoate (n-C18:0) -> AMP + Phosphatidylglycerol (dioctadecanoyl, n-C18:0) + Diphosphate  (cytosol)
   Genes: WP_027463230.1 or WP_027463737.1

42. Acyl-(acyl carrier protein):phosphate acyltransferase (C18:1) (ACPPAT181)
   H+ + Cis-octadec-11-enoyl-[acyl-carrier protein] (n-C18:1) + Phosphate -> Acyl carrier protein + Octadecanoyl-phosphate (n-C18:1)  (cytosol)
   Genes: WP_051307934.1

43. Acyl-phosphate:glycerol-3-phosphate acyltransferase (C18:1) (APG3PAT181)
   Glycerol 3-phosphate + Octadecanoyl-phosphate (n-C18:1) -> 1-octadec-11-enoyl-sn-glycerol 3-phosphate + H+ + Phosphate  (cytosol)
   Genes: WP_022801554.1

44. 1-octadec-7-enoyl-sn-glycerol 3-phosphate O-acyltransferase (n-C18:1) (AGPAT181), EC 2.3.1.51
   1-octadec-11-enoyl-sn-glycerol 3-phosphate + Cis-octadec-11-enoyl-[acyl-carrier protein] (n-C18:1) -> Acyl carrier protein + 1,2-dioctadec-11-enoyl-sn-glycerol 3-phosphate  (cytosol)
   Genes: WP_051307830.1

45. CDP-diacylglycerol synthetase (n-C18:1) (DASYN181), EC 2.7.7.41
   CTP + H+ + 1,2-dioctadec-11-enoyl-sn-glycerol 3-phosphate -> CDP-1,2-dioctadec-11-enoylglycerol + Diphosphate  (cytosol)
   Genes: WP_022802131.1 or WP_027462416.1

46. Phosphatidylglycerol synthase (n-C18:1) (PGSA181), EC 2.7.8.5
   CDP-1,2-dioctadec-11-enoylglycerol + Glycerol 3-phosphate -> CMP + H+ + Phosphatidylglycerophosphate (dioctadec-11-enoyl, n-C18:1)  (cytosol)

47. Acylphosphatase (C18:1) (APH181)
   H2O + Octadecanoyl-phosphate (n-C18:1) -> 2 H+ + Octadecenoate (n-C18:1) + Phosphate  (cytosol)
   Genes: WP_027462435.1

48. 2-acyl-glycerophospho-ethanolamine acyltransferase (n-C18:1) (2AGPEAT181)
   2-Acyl-sn-glycero-3-phosphoethanolamine (n-C18:1) + ATP + Octadecenoate (n-C18:1) -> AMP + Phosphatidylethanolamine (dioctadec-11-enoyl, n-C18:1) + Diphosphate  (cytosol)
   Genes: WP_027463230.1 or WP_027463737.1

49. 2-acyl-glycerophospho-glycerol acyltransferase (n-C18:1) (2AGPGAT181)
   2-Acyl-sn-glycero-3-phosphoglycerol (n-C18:1) + ATP + Octadecenoate (n-C18:1) -> AMP + Phosphatidylglycerol (dioctadec-11-enoyl, n-C18:1) + Diphosphate  (cytosol)
   Genes: WP_027463230.1 or WP_027463737.1

50. Diacylglycerol kinase (n-C12:0) (DAGK120)
   1,2-Diacyl-sn-glycerol (didodecanoyl, n-C12:0) + ATP -> ADP + H+ + 1,2-didodecanoyl-sn-glycerol 3-phosphate  (cytosol)
   Genes: WP_027461612.1

51. CDP-diacylglycerol synthetase (n-C12:0) (DASYN120), EC 2.7.7.41
   CTP + H+ + 1,2-didodecanoyl-sn-glycerol 3-phosphate -> CDP-1,2-didodecanoylglycerol + Diphosphate  (cytosol)
   Genes: WP_022802131.1 or WP_027462416.1

52. CDP-Diacylglycerol pyrophostatase (n-C12:0) (CDAPPA120), EC 3.6.1.26
   CDP-1,2-didodecanoylglycerol + H2O -> CMP + 2 H+ + 1,2-didodecanoyl-sn-glycerol 3-phosphate  (cytosol)

53. Diacylglycerol kinase (n-C14:0) (DAGK140)
   1,2-Diacyl-sn-glycerol (ditetradecanoyl, n-C14:0) + ATP -> ADP + H+ + 1,2-ditetradecanoyl-sn-glycerol 3-phosphate  (cytosol)
   Genes: WP_027461612.1

54. CDP-diacylglycerol synthetase (n-C14:0) (DASYN140), EC 2.7.7.41
   CTP + H+ + 1,2-ditetradecanoyl-sn-glycerol 3-phosphate -> CDP-1,2-ditetradecanoylglycerol + Diphosphate  (cytosol)
   Genes: WP_022802131.1 or WP_027462416.1

55. CDP-Diacylglycerol pyrophostatase (n-C14:0) (CDAPPA140), EC 3.6.1.26
   CDP-1,2-ditetradecanoylglycerol + H2O -> CMP + 2 H+ + 1,2-ditetradecanoyl-sn-glycerol 3-phosphate  (cytosol)

56. Diacylglycerol kinase (n-C14:1) (DAGK141)
   1,2-Diacyl-sn-glycerol (ditetradec-7-enoyl, n-C14:1) + ATP -> ADP + H+ + 1,2-ditetradec-7-enoyl-sn-glycerol 3-phosphate  (cytosol)
   Genes: WP_027461612.1

57. Diacylglycerol kinase (n-C16:0) (DAGK160), EC 2.7.1.107
   1,2-Diacyl-sn-glycerol (dihexadecanoyl, n-C16:0) + ATP -> ADP + H+ + 1,2-dihexadecanoyl-sn-glycerol 3-phosphate  (cytosol)
   Genes: WP_027461612.1

58. Diacylglycerol kinase (n-C16:1) (DAGK161)
   1,2-Diacyl-sn-glycerol (dihexadec-9-enoyl, n-C16:1) + ATP -> ADP + H+ + 1,2-dihexadec-9-enoyl-sn-glycerol 3-phosphate  (cytosol)
   Genes: WP_027461612.1

59. Diacylglycerol kinase (n-C18:0) (DAGK180)
   1,2-Diacyl-sn-glycerol (dioctadecanoyl, n-C18:0) + ATP -> ADP + H+ + 1,2-dioctadecanoyl-sn-glycerol 3-phosphate  (cytosol)
   Genes: WP_027461612.1

60. Diacylglycerol kinase (n-C18:1) (DAGK181)
   1,2-Diacyl-sn-glycerol (dioctadec-11-enoyl, n-C18:1) + ATP -> ADP + H+ + 1,2-dioctadec-11-enoyl-sn-glycerol 3-phosphate  (cytosol)
   Genes: WP_027461612.1

61. Glycerophosphodiester phosphodiesterase (Glycerophosphocholine) (GPDDA1pp), EC 3.1.4.46
   Sn-Glycero-3-phosphocholine + H2O -> Choline + Glycerol 3-phosphate + H+  (periplasm)

62. Lysophospholipase L2 (2-acylglycerophosphoethanolamine, n-C16:0) (LPLIPAL2E160), EC 3.1.1.5
   2-Acyl-sn-glycero-3-phosphoethanolamine (n-C16:0) + H2O -> Sn-Glycero-3-phosphoethanolamine + H+ + Hexadecanoate (n-C16:0)  (cytosol)
   Genes: WP_027462115.1

63. Glycerophosphodiester phosphodiesterase (Glycerophosphoethanolamine) (GPDDA2), EC 3.1.4.46
   Sn-Glycero-3-phosphoethanolamine + H2O -> Ethanolamine + Glycerol 3-phosphate + H+  (cytosol)
   Genes: WP_027461898.1 or WP_027463186.1 or WP_043776963.1

64. Glycerol-3-phosphate dehydrogenase (NAD) (G3PD1), EC 1.1.1.94
   Glycerol 3-phosphate + NAD+ <-> Dihydroxyacetone phosphate + H+ + NADH  (cytosol)
   Genes: WP_051307525.1 or WP_051308286.1

65. Glycerol-3-phosphate dehydrogenase (NADP) (G3PD2_1), EC 1.1.1.94
   Dihydroxyacetone phosphate + H+ + NADPH -> Glycerol 3-phosphate + NADP+  (cytosol)
   Genes: WP_051308286.1

66. Lysophospholipase L2 (2-acylglycerophosphoglycerol, n-C14:1) (LPLIPAL2G141)
   2-Acyl-sn-glycero-3-phosphoglycerol (n-C14:1) + H2O -> Glycerophosphoglycerol + H+ + Tetradecenoate (n-C14:1)  (cytosol)

67. Glycerophosphodiester phosphodiesterase (Glycerophosphoglycerol) (GPDDA4), EC 3.1.4.46
   Glycerophosphoglycerol + H2O -> Glycerol + Glycerol 3-phosphate + H+  (cytosol)
   Genes: WP_027461898.1

68. Lysophospholipase L2 (2-acylglycerophosphoglycerol, n-C16:1) (LPLIPAL2G161)
   2-Acyl-sn-glycero-3-phosphoglycerol (n-C16:1) + H2O -> Glycerophosphoglycerol + H+ + Hexadecenoate (n-C16:1)  (cytosol)

69. Phosphatidate phosphatase (periplasmic, n-C12:0) (PAPA120pp)
   H2O + 1,2-didodecanoyl-sn-glycerol 3-phosphate -> 1,2-Diacyl-sn-glycerol (didodecanoyl, n-C12:0) + Phosphate  (periplasm)

70. Phosphatidate phosphatase (periplasmic, n-C14:0) (PAPA140pp)
   H2O + 1,2-ditetradecanoyl-sn-glycerol 3-phosphate -> 1,2-Diacyl-sn-glycerol (ditetradecanoyl, n-C14:0) + Phosphate  (periplasm)

71. Phosphatidate phosphatase (periplasmic, n-C14:1) (PAPA141pp)
   H2O + 1,2-ditetradec-7-enoyl-sn-glycerol 3-phosphate -> 1,2-Diacyl-sn-glycerol (ditetradec-7-enoyl, n-C14:1) + Phosphate  (periplasm)

72. Phosphatidate phosphatase (periplasmic, n-C16:0) (PAPA160pp), EC 3.1.3.4
   H2O + 1,2-dihexadecanoyl-sn-glycerol 3-phosphate -> 1,2-Diacyl-sn-glycerol (dihexadecanoyl, n-C16:0) + Phosphate  (periplasm)

73. Phosphatidate phosphatase (periplasmic, n-C16:1) (PAPA161pp)
   H2O + 1,2-dihexadec-9-enoyl-sn-glycerol 3-phosphate -> 1,2-Diacyl-sn-glycerol (dihexadec-9-enoyl, n-C16:1) + Phosphate  (periplasm)

74. Phosphatidate phosphatase (periplasmic, n-C18:0) (PAPA180pp)
   H2O + 1,2-dioctadecanoyl-sn-glycerol 3-phosphate -> 1,2-Diacyl-sn-glycerol (dioctadecanoyl, n-C18:0) + Phosphate  (periplasm)

75. Phosphatidate phosphatase (periplasmic, n-C18:1) (PAPA181pp)
   H2O + 1,2-dioctadec-11-enoyl-sn-glycerol 3-phosphate -> 1,2-Diacyl-sn-glycerol (dioctadec-11-enoyl, n-C18:1) + Phosphate  (periplasm)

76. Phosphatidylglycerol phosphate phosphatase (periplasm, n-C14:1) (PGPP141pp)
   H2O + Phosphatidylglycerophosphate (ditetradec-7-enoyl, n-C14:1) -> Phosphatidylglycerol (ditetradec-7-enoyl, n-C14:1) + Phosphate  (periplasm)

77. Phospholipase A1 (phosphatidylglycerol, n-C14:1) (periplasm) (PLIPA1G141pp)
   H2O + Phosphatidylglycerol (ditetradec-7-enoyl, n-C14:1) -> 2-Acyl-sn-glycero-3-phosphoglycerol (n-C14:1) + H+ + Tetradecenoate (n-C14:1)  (periplasm)

78. Phosphatidylglycerol phosphate phosphatase (periplasm, n-C16:1) (PGPP161pp), EC 3.1.3.27
   H2O + Phosphatidylglycerophosphate (dihexadec-9-enoyl, n-C16:1) -> Phosphatidylglycerol (dihexadec-9-enoyl, n-C16:1) + Phosphate  (periplasm)

79. Phospholipase A1 (phosphatidylglycerol, n-C16:1) (periplasm) (PLIPA1G161pp)
   H2O + Phosphatidylglycerol (dihexadec-9-enoyl, n-C16:1) -> 2-Acyl-sn-glycero-3-phosphoglycerol (n-C16:1) + H+ + Hexadecenoate (n-C16:1)  (periplasm)

80. Phosphatidylglycerol phosphate phosphatase (periplasm, n-C18:0) (PGPP180pp), EC 3.1.3.27
   H2O + Phosphatidylglycerophosphate (dioctadecanoyl, n-C18:0) -> Phosphatidylglycerol (dioctadecanoyl, n-C18:0) + Phosphate  (periplasm)

81. Phospholipase A1 (phosphatidylglycerol, n-C18:0) (periplasm) (PLIPA1G180pp)
   H2O + Phosphatidylglycerol (dioctadecanoyl, n-C18:0) -> 2-Acyl-sn-glycero-3-phosphoglycerol (n-C18:0) + H+ + Octadecanoate (n-C18:0)  (periplasm)

82. Phospholipase A2 (phosphatidylglycerol, n-C18:0) (periplasm) (PLIPA2G180pp)
   H2O + Phosphatidylglycerol (dioctadecanoyl, n-C18:0) -> 1-Acyl-sn-glycero-3-phosphoglycerol (n-C18:0) + H+ + Octadecanoate (n-C18:0)  (periplasm)

83. Lysophospholipase L1 (2-acylglycerophosphoglycerol, n-C18:0) (periplasm) (LPLIPAL1G180pp)
   1-Acyl-sn-glycero-3-phosphoglycerol (n-C18:0) + H2O -> Glycerophosphoglycerol + H+ + Octadecanoate (n-C18:0)  (periplasm)

84. Phosphatidylglycerol phosphate phosphatase (periplasm, n-C18:1) (PGPP181pp), EC 3.1.3.27
   H2O + Phosphatidylglycerophosphate (dioctadec-11-enoyl, n-C18:1) -> Phosphatidylglycerol (dioctadec-11-enoyl, n-C18:1) + Phosphate  (periplasm)

85. Phospholipase A1 (phosphatidylglycerol, n-C18:1) (periplasm) (PLIPA1G181pp)
   H2O + Phosphatidylglycerol (dioctadec-11-enoyl, n-C18:1) -> 2-Acyl-sn-glycero-3-phosphoglycerol (n-C18:1) + H+ + Octadecenoate (n-C18:1)  (periplasm)

86. Phospholipase A2 (phosphatidylglycerol, n-C18:1) (periplasm) (PLIPA2G181pp)
   H2O + Phosphatidylglycerol (dioctadec-11-enoyl, n-C18:1) -> 1-Acyl-sn-glycero-3-phosphoglycerol (n-C18:1) + H+ + Octadecenoate (n-C18:1)  (periplasm)

87. Lysophospholipase L1 (2-acylglycerophosphoglycerol, n-C18:1) (periplasm) (LPLIPAL1G181pp)
   1-Acyl-sn-glycero-3-phosphoglycerol (n-C18:1) + H2O -> Glycerophosphoglycerol + H+ + Octadecenoate (n-C18:1)  (periplasm)

88. Phospholipase A1 (phosphatidylethanolamine, n-C12:0) (periplasm) (PLIPA1E120pp)
   H2O + Phosphatidylethanolamine (didodecanoyl, n-C12:0) -> 2-Acyl-sn-glycero-3-phosphoethanolamine (n-C12:0) + Dodecanoate (n-C12:0) + H+  (periplasm)

89. Phospholipase A1 (phosphatidylethanolamine, n-C14:0) (periplasm) (PLIPA1E140pp)
   H2O + Phosphatidylethanolamine (ditetradecanoyl, n-C14:0) -> 2-Acyl-sn-glycero-3-phosphoethanolamine (n-C14:0) + H+ + Tetradecanoate (n-C14:0)  (periplasm)

90. Phospholipase A1 (phosphatidylethanolamine, n-C14:1) (periplasm) (PLIPA1E141pp)
   H2O + Phosphatidylethanolamine (ditetradec-7-enoyl, n-C14:1) -> 2-Acyl-sn-glycero-3-phosphoethanolamine (n-C14:1) + H+ + Tetradecenoate (n-C14:1)  (periplasm)

91. Phospholipase A1 (phosphatidylethanolamine, n-C16:0) (periplasm) (PLIPA1E160pp), EC 3.1.1.32
   H2O + Phosphatidylethanolamine (dihexadecanoyl, n-C16:0) -> 2-Acyl-sn-glycero-3-phosphoethanolamine (n-C16:0) + H+ + Hexadecanoate (n-C16:0)  (periplasm)

92. Phospholipase A1 (phosphatidylethanolamine, n-C16:1) (periplasm) (PLIPA1E161pp)
   H2O + Phosphatidylethanolamine (dihexadec-9enoyl, n-C16:1) -> 2-Acyl-sn-glycero-3-phosphoethanolamine (n-C16:1) + H+ + Hexadecenoate (n-C16:1)  (periplasm)

93. Phospholipase A1 (phosphatidylethanolamine, n-C18:0) (periplasm) (PLIPA1E180pp), EC 3.1.1.32
   H2O + Phosphatidylethanolamine (dioctadecanoyl, n-C18:0) -> 2-Acyl-sn-glycero-3-phosphoethanolamine (n-C18:0) + H+ + Octadecanoate (n-C18:0)  (periplasm)

94. Phospholipase A1 (phosphatidylethanolamine, n-C18:1) (periplasm) (PLIPA1E181pp)
   H2O + Phosphatidylethanolamine (dioctadec-11-enoyl, n-C18:1) -> 2-Acyl-sn-glycero-3-phosphoethanolamine (n-C18:1) + H+ + Octadecenoate (n-C18:1)  (periplasm)

95. Phospholipase A1 (phosphatidylglycerol, n-C12:0) (periplasm) (PLIPA1G120pp)
   H2O + Phosphatidylglycerol (didodecanoyl, n-C12:0) -> 2-Acyl-sn-glycero-3-phosphoglycerol (n-C12:0) + Dodecanoate (n-C12:0) + H+  (periplasm)

96. Phospholipase A1 (phosphatidylglycerol, n-C14:0) (periplasm) (PLIPA1G140pp)
   H2O + Phosphatidylglycerol (ditetradecanoyl, n-C14:0) -> 2-Acyl-sn-glycero-3-phosphoglycerol (n-C14:0) + H+ + Tetradecanoate (n-C14:0)  (periplasm)

97. Phospholipase A1 (phosphatidylglycerol, n-C16:0) (periplasm) (PLIPA1G160pp)
   H2O + Phosphatidylglycerol (dihexadecanoyl, n-C16:0) -> 2-Acyl-sn-glycero-3-phosphoglycerol (n-C16:0) + H+ + Hexadecanoate (n-C16:0)  (periplasm)

98. Sulfite reductase (SO3R)
   5 H+ + 3 NADH + Sulfite -> 3 H2O + Hydrogen sulfide + 3 NAD+  (cytosol)

Genes: WP_027463230.1, WP_027463737.1, WP_051307934.1, WP_051307830.1, WP_022801554.1, WP_027462435.1, WP_027461612.1, WP_022802131.1, WP_027462416.1, WP_051307525.1, WP_051308286.1, WP_027461898.1, WP_027463186.1, WP_043776963.1, WP_027462115.1